A KEGG organism pathway
Organism: Pseudomonas donghuensis (Prokaryotes > Bacteria > other Gammaproteobacteria > Pseudomonas)
The steps and any description are KEGG's general ones. This genome's genes are matched to them by orthology.

## Reaction sequence 1
1. L-Leucine <=> 4-Methyl-2-oxopentanoate. L-Leucine + 2-Oxoglutarate <=> 4-Methyl-2-oxopentanoate + L-Glutamate (R01090, EC 2.6.1.42). Catalysed by branched-chain amino acid aminotransferase: BV82_3793.
2. 4-Methyl-2-oxopentanoate + Enzyme N6-(lipoyl)lysine => [Dihydrolipoyllysine-residue (2-methylpropanoyl)transferase] S-(3-methylbutanoyl)dihydrolipoyllysine. 4-Methyl-2-oxopentanoate + Thiamin diphosphate <=> 3-Methyl-1-hydroxybutyl-ThPP + CO2 (R07601, EC 1.2.4.4). Catalysed by 2-oxoisovalerate dehydrogenase E1 component subunit alpha: BV82_0841; 2-oxoisovalerate dehydrogenase E1 component subunit beta: BV82_0840. Then: 3-Methyl-1-hydroxybutyl-ThPP + Enzyme N6-(lipoyl)lysine <=> [Dihydrolipoyllysine-residue (2-methylpropanoyl)transferase] S-(3-methylbutanoyl)dihydrolipoyllysine + Thiamin diphosphate (R07602, EC 1.2.4.4). Catalysed by 2-oxoisovalerate dehydrogenase E1 component subunit alpha: BV82_0841; 2-oxoisovalerate dehydrogenase E1 component subunit beta: BV82_0840.
3. [Dihydrolipoyllysine-residue (2-methylpropanoyl)transferase] S-(3-methylbutanoyl)dihydrolipoyllysine => 3-Methylbutanoyl-CoA + Enzyme N6-(dihydrolipoyl)lysine. 3-Methylbutanoyl-CoA + Enzyme N6-(dihydrolipoyl)lysine <=> CoA + [Dihydrolipoyllysine-residue (2-methylpropanoyl)transferase] S-(3-methylbutanoyl)dihydrolipoyllysine (R04097, EC 2.3.1.168). Catalysed by 2-oxoisovalerate dehydrogenase E2 component (dihydrolipoyl transacylase): BV82_0839.
4. Enzyme N6-(dihydrolipoyl)lysine => Enzyme N6-(lipoyl)lysine. Enzyme N6-(dihydrolipoyl)lysine + NAD+ <=> Enzyme N6-(lipoyl)lysine + NADH + H+ (R07618, EC 1.8.1.4). Catalysed by dihydrolipoyl dehydrogenase: lpdA (BV82_2259), lpdA (BV82_0838), lpdA (BV82_1042).
5. From the product of step 3: 3-Methylbutanoyl-CoA => 3-Methylcrotonyl-CoA. 3-Methylbutanoyl-CoA + FAD <=> 3-Methylcrotonyl-CoA + FADH2 (R04095, EC 1.3.8.4, 1.3.8.7). Catalysed by acyl-CoA dehydrogenase: BV82_1204, BV82_5124; isovaleryl-CoA dehydrogenase: BV82_2129.
6. 3-Methylcrotonyl-CoA => 3-Methylglutaconyl-CoA. ATP + 3-Methylcrotonyl-CoA + HCO3- <=> ADP + Orthophosphate + 3-Methylglutaconyl-CoA (R04138, EC 6.4.1.4). Catalysed by 3-methylcrotonyl-CoA carboxylase alpha subunit: BV82_2132; 3-methylcrotonyl-CoA carboxylase beta subunit: BV82_2130.
7. 3-Methylglutaconyl-CoA <=> (S)-3-Hydroxy-3-methylglutaryl-CoA. (S)-3-Hydroxy-3-methylglutaryl-CoA <=> 3-Methylglutaconyl-CoA + H2O (R02085, EC 4.2.1.18). Catalysed by methylglutaconyl-CoA hydratase: BV82_2131.
8. (S)-3-Hydroxy-3-methylglutaryl-CoA => Acetoacetate. (S)-3-Hydroxy-3-methylglutaryl-CoA <=> Acetyl-CoA + Acetoacetate (R01360, EC 4.1.3.4). Catalysed by hydroxymethylglutaryl-CoA lyase: BV82_1201.

## Further reactions
  (S)-Methylmalonyl-CoA <=> (R)-Methylmalonyl-CoA. (R)-Methylmalonyl-CoA <=> (S)-Methylmalonyl-CoA (R02765, EC 5.1.99.1). Catalysed by methylmalonyl-CoA/ethylmalonyl-CoA epimerase: BV82_0833.
  L-Leucine <=> 4-Methyl-2-oxopentanoate. L-Leucine + H2O + NAD+ <=> 4-Methyl-2-oxopentanoate + Ammonia + NADH + H+ (R01088, EC 1.4.1.9). Catalysed by leucine dehydrogenase: BV82_0200.
  3-Methyl-2-oxobutanoic acid + Thiamin diphosphate => 2-Methyl-1-hydroxypropyl-ThPP. 3-Methyl-2-oxobutanoic acid + Thiamin diphosphate <=> 2-Methyl-1-hydroxypropyl-ThPP + CO2 (R07599, EC 1.2.4.4). Catalysed by 2-oxoisovalerate dehydrogenase E1 component subunit alpha: BV82_0841; 2-oxoisovalerate dehydrogenase E1 component subunit beta: BV82_0840.
  2-Methyl-1-hydroxypropyl-ThPP + Enzyme N6-(lipoyl)lysine <=> [Dihydrolipoyllysine-residue (2-methylpropanoyl)transferase] S-(2-methylpropanoyl)dihydrolipoyllysine + Thiamin diphosphate (R07600, EC 1.2.4.4). Catalysed by 2-oxoisovalerate dehydrogenase E1 component subunit alpha: BV82_0841; 2-oxoisovalerate dehydrogenase E1 component subunit beta: BV82_0840.
  (S)-3-Methyl-2-oxopentanoic acid + Thiamin diphosphate => 2-Methyl-1-hydroxybutyl-ThPP. (S)-3-Methyl-2-oxopentanoic acid + Thiamin diphosphate <=> 2-Methyl-1-hydroxybutyl-ThPP + CO2 (R07603, EC 1.2.4.4). Catalysed by 2-oxoisovalerate dehydrogenase E1 component subunit alpha: BV82_0841; 2-oxoisovalerate dehydrogenase E1 component subunit beta: BV82_0840.
  Enzyme N6-(lipoyl)lysine + 2-Methyl-1-hydroxybutyl-ThPP => [Dihydrolipoyllysine-residue (2-methylpropanoyl)transferase] S-(2-methylbutanoyl)dihydrolipoyllysine + Thiamin diphosphate. 2-Methyl-1-hydroxybutyl-ThPP + Enzyme N6-(lipoyl)lysine <=> [Dihydrolipoyllysine-residue (2-methylpropanoyl)transferase] S-(2-methylbutanoyl)dihydrolipoyllysine + Thiamin diphosphate (R07604, EC 1.2.4.4). Catalysed by 2-oxoisovalerate dehydrogenase E1 component subunit alpha: BV82_0841; 2-oxoisovalerate dehydrogenase E1 component subunit beta: BV82_0840.
  [Dihydrolipoyllysine-residue (2-methylpropanoyl)transferase] S-(2-methylbutanoyl)dihydrolipoyllysine => (S)-2-Methylbutanoyl-CoA + Enzyme N6-(dihydrolipoyl)lysine. (S)-2-Methylbutanoyl-CoA + Enzyme N6-(dihydrolipoyl)lysine <=> CoA + [Dihydrolipoyllysine-residue (2-methylpropanoyl)transferase] S-(2-methylbutanoyl)dihydrolipoyllysine (R03174, EC 2.3.1.168). Catalysed by 2-oxoisovalerate dehydrogenase E2 component (dihydrolipoyl transacylase): BV82_0839.
  (S)-2-Methylbutanoyl-CoA => 2-Methylbut-2-enoyl-CoA. (S)-2-Methylbutanoyl-CoA + Acceptor <=> 2-Methylbut-2-enoyl-CoA + Reduced acceptor (R03172, EC 1.3.8.1, 1.3.8.7). Catalysed by butyryl-CoA dehydrogenase: BV82_1126; acyl-CoA dehydrogenase: BV82_1204, BV82_5124.
  2-Methylbut-2-enoyl-CoA => (2S,3S)-3-Hydroxy-2-methylbutanoyl-CoA. (2S,3S)-3-Hydroxy-2-methylbutanoyl-CoA <=> 2-Methylbut-2-enoyl-CoA + H2O (R04204, EC 4.2.1.17). Catalysed by enoyl-CoA hydratase: BV82_5061, BV82_1127; 3-hydroxyacyl-CoA dehydrogenase / enoyl-CoA hydratase / 3-hydroxybutyryl-CoA epimerase / enoyl-CoA isomerase: fadB (BV82_3910).
  (2S,3S)-3-Hydroxy-2-methylbutanoyl-CoA <=> 2-Methylacetoacetyl-CoA. (2S,3S)-3-Hydroxy-2-methylbutanoyl-CoA + NAD+ <=> 2-Methylacetoacetyl-CoA + NADH + H+ (R04203, EC 1.1.1.35). Catalysed by 3-hydroxyacyl-CoA dehydrogenase / enoyl-CoA hydratase / 3-hydroxybutyryl-CoA epimerase / enoyl-CoA isomerase: fadB.
  2-Methylacetoacetyl-CoA => Propanoyl-CoA + Acetyl-CoA. Propanoyl-CoA + Acetyl-CoA <=> CoA + 2-Methylacetoacetyl-CoA (R00927, EC 2.3.1.16). Catalysed by acetyl-CoA acyltransferase: fadA (BV82_3909).
  Acetyl-CoA <=> Acetoacetyl-CoA. 2 Acetyl-CoA <=> CoA + Acetoacetyl-CoA (R00238, EC 2.3.1.16, 2.3.1.9). Catalysed by acetyl-CoA C-acetyltransferase: BV82_2900, BV82_1125, BV82_3193, BV82_2012, BV82_4840; acetyl-CoA acyltransferase: fadA.
  [Dihydrolipoyllysine-residue (2-methylpropanoyl)transferase] S-(2-methylpropanoyl)dihydrolipoyllysine => 2-Methylpropanoyl-CoA + Enzyme N6-(dihydrolipoyl)lysine. 2-Methylpropanoyl-CoA + Enzyme N6-(dihydrolipoyl)lysine <=> CoA + [Dihydrolipoyllysine-residue (2-methylpropanoyl)transferase] S-(2-methylpropanoyl)dihydrolipoyllysine (R02662, EC 2.3.1.168). Catalysed by 2-oxoisovalerate dehydrogenase E2 component (dihydrolipoyl transacylase): BV82_0839.
  2-Methylpropanoyl-CoA => 2-Methylprop-2-enoyl-CoA. 2-Methylpropanoyl-CoA + Acceptor <=> 2-Methylprop-2-enoyl-CoA + Reduced acceptor (R02661, EC 1.3.8.1, 1.3.8.7). Catalysed by butyryl-CoA dehydrogenase: BV82_1126; acyl-CoA dehydrogenase: BV82_1204, BV82_5124.
  2-Methylprop-2-enoyl-CoA => (S)-3-Hydroxyisobutyryl-CoA. 2-Methylprop-2-enoyl-CoA + H2O <=> (S)-3-Hydroxyisobutyryl-CoA (R04224, EC 4.2.1.17). Catalysed by enoyl-CoA hydratase: BV82_5061, BV82_1127; 3-hydroxyacyl-CoA dehydrogenase / enoyl-CoA hydratase / 3-hydroxybutyryl-CoA epimerase / enoyl-CoA isomerase: fadB.
  (S)-3-Hydroxyisobutyrate <=> (S)-Methylmalonate semialdehyde. (S)-3-Hydroxyisobutyrate + NAD+ <=> (S)-Methylmalonate semialdehyde + NADH + H+ (R05066, EC 1.1.1.31). Catalysed by 3-hydroxyisobutyrate dehydrogenase: mmsB (BV82_0009).
  (S)-Methylmalonate semialdehyde => Methylmalonate. (S)-Methylmalonate semialdehyde + NAD+ + H2O <=> Methylmalonate + NADH + H+ (R03869, EC 1.2.1.3). Catalysed by aldehyde dehydrogenase (NAD+): BV82_5128.
  3-Methylcrotonyl-CoA <=> 3-Hydroxyisovaleryl-CoA. 3-Hydroxyisovaleryl-CoA <=> 3-Methylcrotonyl-CoA + H2O (R04137, EC 4.2.1.17). Catalysed by enoyl-CoA hydratase: BV82_5061, BV82_1127; 3-hydroxyacyl-CoA dehydrogenase / enoyl-CoA hydratase / 3-hydroxybutyryl-CoA epimerase / enoyl-CoA isomerase: fadB.
  Acetoacetate <=> Acetoacetyl-CoA. Succinyl-CoA + Acetoacetate <=> Succinate + Acetoacetyl-CoA (R00410, EC 2.8.3.5). Catalysed by 3-oxoacid CoA-transferase subunit A: BV82_3399; 3-oxoacid CoA-transferase subunit B: BV82_3398.
  Acetoacetate => Acetoacetyl-CoA. ATP + Acetoacetate + CoA <=> AMP + Diphosphate + Acetoacetyl-CoA (R01357, EC 6.2.1.16). Catalysed by acetoacetyl-CoA synthetase: BV82_3011.
  L-Valine <=> 3-Methyl-2-oxobutanoic acid. L-Valine + 2-Oxoglutarate <=> 3-Methyl-2-oxobutanoic acid + L-Glutamate (R01214, EC 2.6.1.42). Catalysed by branched-chain amino acid aminotransferase: BV82_3793.
  L-Valine <=> 3-Methyl-2-oxobutanoic acid. L-Valine + H2O + NAD+ <=> 3-Methyl-2-oxobutanoic acid + Ammonia + NADH + H+ (R01434, EC 1.4.1.9). Catalysed by leucine dehydrogenase: BV82_0200.
  2-Methyl-3-oxopropanoate => Propanoyl-CoA. 2-Methyl-3-oxopropanoate + CoA + NAD+ <=> Propanoyl-CoA + CO2 + NADH + H+ (R00922, EC 1.2.1.27). Catalysed by malonate-semialdehyde dehydrogenase (acetylating) / methylmalonate-semialdehyde dehydrogenase: BV82_2921, BV82_0008.
  L-Isoleucine <=> (S)-3-Methyl-2-oxopentanoic acid. L-Isoleucine + 2-Oxoglutarate <=> (S)-3-Methyl-2-oxopentanoic acid + L-Glutamate (R02199, EC 2.6.1.42). Catalysed by branched-chain amino acid aminotransferase: BV82_3793.
  L-3-Aminoisobutanoate <=> (S)-Methylmalonate semialdehyde. L-Alanine + (S)-Methylmalonate semialdehyde <=> Pyruvate + L-3-Aminoisobutanoate (R04187, EC 2.6.1.18). Catalysed by beta-alanine--pyruvate transaminase: BV82_2920.

Name of this pathway: Valine, leucine and isoleucine degradation - Pseudomonas donghuensis
KEGG pathway pdw00280
Class: Metabolism > Amino acid metabolism

## Modules complete in this genome
  Leucine degradation, leucine => acetoacetate + acetyl-CoA (M00036)
